# Solute transport > carrier-mediated transport > CDF superfamily > CaCA family

Organism: Saccharum spontaneum
Source: MapMan bin assignment (PLAZA 5.0)

Solute transport > carrier-mediated transport > CDF superfamily > CaCA family > cation antiporter (CAX) (14):
- Sspon.01G0040120-1B
- Sspon.01G0040120-2C
- Sspon.03G0013500-1A
- Sspon.03G0013500-2B
- Sspon.04G0003620-1A
- Sspon.04G0012770-4P
- Sspon.04G0012900-1A
- Sspon.04G0012900-2B
- Sspon.04G0012900-3D
- Sspon.05G0036900-1D
- Sspon.05G0036900-1P
- Sspon.07G0000560-1A
- Sspon.07G0000560-2C
- Sspon.07G0000560-3D

Solute transport > carrier-mediated transport > CDF superfamily > CaCA family > cation:calcium cation exchanger (CCX) (13):
- Sspon.01G0024570-1A
- Sspon.01G0024570-2B
- Sspon.01G0024570-3C
- Sspon.01G0043370-1B
- Sspon.01G0043370-2C
- Sspon.01G0043370-3D
- Sspon.02G0031890-1A
- Sspon.02G0031890-2B
- Sspon.02G0031890-3C
- Sspon.03G0035120-1B
- Sspon.07G0018290-1A
- Sspon.07G0018290-2B
- Sspon.07G0018290-3C

Solute transport > carrier-mediated transport > CDF superfamily > CaCA family > magnesium cation:proton antiporter (MHX) (4):
Sspon.06G0018210-1A Sspon.06G0018210-2B Sspon.06G0018210-3D Sspon.06G0035660-1D

Solute transport > carrier-mediated transport > CDF superfamily > CaCA family > cation exchanger (NCL/EF-CAX) (8):
Sspon.03G0023870-1A Sspon.03G0023870-2B Sspon.03G0023870-3C Sspon.03G0047270-1D Sspon.04G0014290-1A Sspon.04G0014290-2B Sspon.04G0014290-3D Sspon.04G0033180-1C

Identifier: 24.2.9.1
Parent bin: Solute transport > carrier-mediated transport > CDF superfamily
Child terms with annotated genes: Solute transport > carrier-mediated transport > CDF superfamily > CaCA family > cation antiporter (CAX) (14); Solute transport > carrier-mediated transport > CDF superfamily > CaCA family > cation:calcium cation exchanger (CCX) (13); Solute transport > carrier-mediated transport > CDF superfamily > CaCA family > magnesium cation:proton antiporter (MHX) (4); Solute transport > carrier-mediated transport > CDF superfamily > CaCA family > cation exchanger (NCL/EF-CAX) (8)
